EMBL GEMs Hyphomonas atlantica 22II1 22F38: 4 hydroxyphenylacetate catabolism
Organism: Hyphomonas atlantica 22II1 22F38
7 reactions and 2 genes.
The model file names no subsystems; reactions are grouped by the subsystem or pathway that their identifiers have in BiGG, VMH, KEGG or MetaCyc, so a group may be only a fragment of its pathway.

reaction | equation | compartment | EC | gene rule | PMID
HPA3MO: 4 hydroxyphenylacetate 3 monooxygenase nadh | H+ + NADH + O2 + 4-Hydroxyphenylacetate → H2O + NAD+ + 3-4-Dihydroxyphenylacetate | cytosol | 1.14.14.9 | ACXAH5_RS00285 | -
DHPDO: 3 4 dihydroxyphenylacetate 2 3 dioxygenase | O2 + 3-4-Dihydroxyphenylacetate → H+ + 2-Hydroxy-5-carboxymethylmuconate-Semialdehyde | cytosol | 1.13.11.15 | - | -
CMCMSAD: 4 carboxy 2 hydroxymuconate 6 semialdehyde dehydrogenase | H2O + NAD+ + 2-Hydroxy-5-carboxymethylmuconate-Semialdehyde → 2 H+ + NADH + 5-Carboxymethyl-2-hydroxymuconate | cytosol | 1.2.1.60 | - | -
CMHMI: 5 carboxymethyl 2 hydroxymuconate delta isomerase | 5-Carboxymethyl-2-hydroxymuconate → 5-Carboxy-2-oxohept-3-enedioate | cytosol | 5.3.3.10 | - | -
OPTCCL: 5 carboxy 2 oxohept 3 enedioate decarboxylation | H+ + 5-Carboxy-2-oxohept-3-enedioate → CO2 + 2-Hydroxyhepta-2-4-dienedioate | cytosol | - | WP_051602471.1 | -
2HH24DDH: 2hh24dd hydratase | H2O + 2-Hydroxyhepta-2-4-dienedioate → 4-Hydroxy-2-ketopimelate | cytosol | - | - | -
4H2KPILY: 4h2kpi Lyase | 4-Hydroxy-2-ketopimelate → Pyruvate + Succinic semialdehyde | cytosol | 4.1.2.52 | - | -